Organism: Zea mays Tzi8
Source: MaizeGDB_E2P2_Tzi8 E2P2 pathway table (computationally predicted pathway/genome database)

Steps:
1. (+)-taxifolin + 2-oxoglutarate + dioxygen => quercetin + succinate + CO2 + H2O (EC 1.14.20.6)
   no enzyme is linked to this step in the database
2. quercetin + UDP-α-D-glucose => UDP + quercetin-3-O-β-D-glucoside + H+ (EC 2.4.1.91)
   enzyme: flavonol 3-O-glucosyltransferase, encoded by Zm00042ab059400, Zm00042ab059430, Zm00042ab059450, Zm00042ab069740, Zm00042ab077940, Zm00042ab100620, Zm00042ab101130, Zm00042ab101140, Zm00042ab207560, Zm00042ab251120, Zm00042ab256490, Zm00042ab256500, Zm00042ab256510, Zm00042ab256520, Zm00042ab258980, Zm00042ab337490, Zm00042ab403820, Zm00042ab403830, Zm00042ab403840, Zm00042ab403880, Zm00042ab418510, Zm00042ab453280
3. UDP-β-L-rhamnose + quercetin-3-O-β-D-glucoside => rutin + UDP + H+ (EC 2.4.1.159)
   no enzyme is linked to this step in the database

Genes (22): Zm00042ab059400, Zm00042ab059430, Zm00042ab059450, Zm00042ab069740, Zm00042ab077940, Zm00042ab100620, Zm00042ab101130, Zm00042ab101140, Zm00042ab207560, Zm00042ab251120, Zm00042ab256490, Zm00042ab256500, Zm00042ab256510, Zm00042ab256520, Zm00042ab258980, Zm00042ab337490, Zm00042ab403820, Zm00042ab403830, Zm00042ab403840, Zm00042ab403880, Zm00042ab418510, Zm00042ab453280

Pathway name: rutin biosynthesis

Identifier: PWY-5390
Pathway class: Flavonol Biosynthesis
Expected taxonomic range: Magnoliopsida
Expected taxonomic range: Magnoliopsida
References: PMID 21411105, 3081917, 8693035, 9741300, 12098601, 12147730, 5423471, 13864833, 1898019, 14084592

Summary (from the reference record of this pathway):
General background: Rutin is a flavonol glucoside that is widespread in the plant kingdom, and has been especially found in the Polygonaceae family. Rutin has several interesting pharmacological properties (e.g. antioxidative activity) that have been exploited in human medicine and nutrition. Quercetin-3-rhamnoside and its rutinoside, i.e. rutin has been demonstrated to possess antimalarial activity [PMID 3081917]. Rutin was identified as one of the most active agents of an aqueous crude extract of Baccharis trimera that was shown to express strong anti-inflammatory and analgesic properties [PMID 8693035]. The inhibitory effect against non-enzymatic lipid peroxidation, deoxyribose degradation [PMID 9741300] and on lipopolysaccharide-induced NO production [PMID 12098601] emphasizes the biological relevance of rutin in the treatment of related human conditions. Rutin production in plants has been found to be increased under the influence of UV-B radiation. Ambient radiation was the most effective mean to elevate rutin content, especially in leaves, indicating a possible involvement into UV protection [PMID 12147730]. Rutin content in plants also seems to be influenced by the photoperiod as its was promoted under far red (FR) conditions with no obvious changes in the overall production of phenolics [PMID 5423471]. About the pathway: The first conversion in the pathway forming the immediate precursor for rutin, quercetin 3-O-glucoside (isoquercetin) is carried out by the flavonol 3-O-glucosyltransferase (compare quercetin glycoside biosynthesis (Arabidopsis)). The enzyme catalyzing the final step in the pathway, i.e. flavonol-3-O-glucoside L-rhamnosyltransferase has been partially purified from mung bean [PMID 13864833]. The enzyme catalyzes the transfer from UDP-L-rhamnose to quercetin 3-O-glucoside forming rutin. Although dTDP-rhamnose had been considered as the primary donor [PMID 13864833] it has been demonstrated that UDP-L-rhamnose is the native donor for the transfer of L-rhamnose [PMID 1898019] [PMID 14084592]. It had long been a pending question how exactly UDP-L-rhamnose was biosynthesized in plants. It is clear now that UDP-L-rhamnose can be catalyzed from UDP-D-glucose (see UDP-β-L-rhamnose biosynthesis) [PMID 1898019] [PMID 14084592] which is an ubiquitous activated nucleotide sugar readily available for metabolic processes in plants.
